Allograft rejection - Mastomys coucha (southern multimammate mouse)
KEGG pathway mcoc05330
Organism: Mastomys coucha (southern multimammate mouse) (Eukaryotes > Animals > Mammals > Rodents)
Genes are placed on KEGG's reference pathway by orthology. The organism may not use every step.
Class: Human Diseases > Immune disease

[Interactions and regulation (reference wiring, genes placed by orthology)]
- Key: -> activation, -| inhibition, => induced expression, =| repressed expression, --- binding, -+- dissociation, ..> indirect effect, -/- lost interaction, ... state change.
- 116074338 [MHC1] group (116074338 [MHC1], 116074448 [MHC1], 116074449 [MHC1], 116074450 [MHC1], 116074451 [MHC1], 116074620 [MHC1], 116074623 [MHC1], 116074625 [MHC1], 116074627 [MHC1], 116074637 [MHC1], 116074638 [MHC1], 116074642 [MHC1], 116074645 [MHC1], 116074664 [MHC1], 116075017 [MHC1], 116075078 [MHC1], 116075380 [MHC1], 116075381 [MHC1]) -> 116084142 [TRAV]/116084801 [TRAV]
- Cd80/Cd86 -> Cd28
- Faslg -> Fas
- 116074277 [MHC2] group (116074277 [MHC2], 116074434 [MHC2], 116074843 [MHC2], 116074939 [MHC2], 116074952 [MHC2], 116074953 [MHC2], 116074954 [MHC2], 116075117 [MHC2], 116075136 [MHC2], 116075170 [MHC2]) -> 116084142 [TRAV]/116084801 [TRAV]
- Cd40lg -> Cd40

[Genes]
- 116084385: granzyme C [K01353; EC 3.4.21.79]
- 116084470: granzyme B [K01353; EC 3.4.21.79]
- 116084677: mast cell protease 8-like [K01353; EC 3.4.21.79]
- Tnf (116074547): tumor necrosis factor isoform X1 [K03156]
- Cd40 (116091386): tumor necrosis factor receptor superfamily member 5 isoform X1 [K03160]
- Cd40lg (116092757): CD40 ligand [K03161]
- Faslg (116070785): tumor necrosis factor ligand superfamily member 6 [K04389]
- Fas (116103761): tumor necrosis factor receptor superfamily member 6 [K04390]
- Ifng (116076208): interferon gamma [K04687]
- Il12a (116094048): interleukin-12 subunit alpha [K05406]
- Cd80 (116085901): T-lymphocyte activation antigen CD80 [K05412]
- Cd86 (116085876): T-lymphocyte activation antigen CD86 isoform X1 [K05413]
- Il12b (116077653): interleukin-12 subunit beta [K05425]
- Il5 (116078387): interleukin-5 [K05428]
- Il2 (116094798): interleukin-2 [K05429]
- Il4 (116078788): interleukin-4 [K05430]
- Il10 (116070135): interleukin-10 [K05443]
- Cd28 (116088494): T-cell-specific surface glycoprotein CD28 [K06470]
- 116074338: H-2 class I histocompatibility antigen, L-D alpha chain-like isoform X1 [K06751]
- 116074448: H-2 class I histocompatibility antigen, alpha chain-like [K06751]
- 116074449: HLA class I histocompatibility antigen, A-32 alpha chain-like [K06751]
- 116074450: HLA class I histocompatibility antigen, A-11 alpha chain-like [K06751]
- 116074451: popy Class I histocompatibility antigen, A-1 alpha chain-like [K06751]
- 116074620: H-2 class I histocompatibility antigen, alpha chain-like isoform X1 [K06751]
- 116074623: H-2 class I histocompatibility antigen, Q10 alpha chain-like isoform X1 [K06751]
- 116074625: H-2 class I histocompatibility antigen, K-D alpha chain-like isoform X1 [K06751]
- 116074627: H-2 class I histocompatibility antigen, D-37 alpha chain-like isoform X1 [K06751]
- 116074637: HLA class I histocompatibility antigen, A-11 alpha chain-like [K06751]
- 116074638: HLA class I histocompatibility antigen, A-11 alpha chain-like [K06751]
- 116074642: DLA class I histocompatibility antigen, A9/A9 alpha chain-like isoform X1 [K06751]
- 116074645: H-2 class I histocompatibility antigen, Q9 alpha chain-like [K06751]
- 116074664: HLA class I histocompatibility antigen, alpha chain G-like [K06751]
- 116075017: saoe class I histocompatibility antigen, A alpha chain-like [K06751]
- 116075078: LOW QUALITY PROTEIN: BOLA class I histocompatibility antigen, alpha chain BL3-7-like [K06751]
- 116075380: class I histocompatibility antigen, Gogo-B*0101 alpha chain-like [K06751]
- 116075381: H-2 class I histocompatibility antigen, alpha chain-like [K06751]
- 116074277: class II histocompatibility antigen, M alpha chain isoform X1 [K06752]
- 116074434: rano class II histocompatibility antigen, D-1 beta chain-like [K06752]
- 116074843: H-2 class II histocompatibility antigen, I-E beta chain [K06752]
- 116074939: H-2 class II histocompatibility antigen, A-D beta chain [K06752]
- 116074952: HLA class II histocompatibility antigen, DP beta 1 chain-like isoform X1 [K06752]
- 116074953: RLA class II histocompatibility antigen, DP alpha-1 chain isoform X1 [K06752]
- 116074954: HLA class II histocompatibility antigen, DO alpha chain [K06752]
- 116075117: H-2 class II histocompatibility antigen, I-E alpha chain [K06752]
- 116075136: H-2 class II histocompatibility antigen, E-K alpha chain [K06752]
- 116075170: HLA class II histocompatibility antigen, DO beta chain [K06752]
- Prf1 (116074683): perforin-1 [K07818]
- 116084142: T cell receptor alpha chain V region [K10784]
- 116084801: T cell receptor alpha chain V region [K10784]
